Heme A biosynthesis in Solibacillus isronensis B3W22

Class: Porphyrin-containing compound metabolism. Proteins placed by automatic annotation (unreviewed entries).

Sub-pathway: heme A from heme O
Step 1 of 1: heme a synthase (EC 1.17.99.9). Genes: ctaA (B857_00297, K1L979)
  Fe(II)-heme o + 2 A + H2O = Fe(II)-heme a + 2 AH2 [RHEA:63388]
